# Riboflavin metabolism - Etheostoma cragini (Arkansas darter)
KEGG pathway ecra00740
Organism: Etheostoma cragini (Arkansas darter) (Eukaryotes > Animals > Fishes > other Teleostei)
Genes are placed on KEGG's reference pathway by orthology. The organism may not use every step.
Class: Metabolism > Metabolism of cofactors and vitamins

[Reactions]
- Riboflavin => FMN. ATP + Riboflavin <=> ADP + FMN (R00549, EC 2.7.1.26). Catalysed by riboflavin kinase: rfk (117945529).
- FMN => FAD. ATP + FMN <=> Diphosphate + FAD (R00161, EC 2.7.7.2). Catalysed by FAD synthetase: flad1 (117946722).
- FMN => Riboflavin. FMN + H2O <=> Riboflavin + Orthophosphate (R00548, EC 3.1.3.2). Catalysed by tartrate-resistant acid phosphatase type 5: acp5a (117955996); low molecular weight phosphotyrosine protein phosphatase: acp1 (117961660); lysosomal acid phosphatase: acp2 (117939284), 117957876.
- Riboflavin => Reduced riboflavin. Reduced riboflavin + NADP+ <=> Riboflavin + NADPH + H+ (R05707, EC 1.5.1.30). Catalysed by biliverdin reductase / flavin reductase: blvrb (117942519).
- FAD => FMN. FAD + H2O <=> AMP + FMN (R00160, EC 3.6.1.9). Catalysed by ectonucleotide pyrophosphatase/phosphodiesterase family member 1/3: 117956460, enpp1 (117961898).
- FAD => FADH2. FAD + NADPH + H+ <=> FADH2 + NADP+ (R09520, EC 1.5.1.30). Catalysed by biliverdin reductase / flavin reductase: blvrb.
